# Glycosylphosphatidylinositol (GPI)-anchor biosynthesis - Trachymyrmex septentrionalis
KEGG pathway tsep00563
Organism: Trachymyrmex septentrionalis (Eukaryotes > Animals > Insects > Hymenoptera)
Projected from a reference pathway through KEGG orthologs, so not all of it need apply to this organism.
Only part of this genome's gene assignments is listed here.
Class: Metabolism > Glycan biosynthesis and metabolism

Cell surface proteins can be attached to the cell membrane via the glycolipid structure called glycosylphosphatidylinositol (GPI) anchor. Hundreds of GPI-anchored proteins have been identified in many eukaryotes ranging from protozoa and fungi to mammals. All protein-linked GPI anchors share a common core structure, characterized by the substructure Man (a1-4) GlcN (a1-6) myo-inositol-1P-lipid. Biosynthesis of GPI anchors proceeds in three stages: (i) preassembly of a GPI precursor in the ER membrane, (ii) attachment of the GPI to the C-terminus of a newly synthesized protein in the lumen of the ER, and (iii) lipid remodeling and/or carbohydrate side-chain modifications in the ER and the Golgi. Defects of GPI anchor biosynthesis gene result in a genetic disorder, paroxysmal nocturnal hemoglobinuria.

## GPI-anchor remodeling (module M00983, complete in this genome)
Step 1: C22970 => C22971. C22970 + H2O <=> C22971 + Hexadecanoic acid (R13398, EC 3.-.-.-). Catalysed by GPI inositol-deacylase: 108745285.
Step 2: C22971 => C22963. C22971 + H2O <=> C22963 + Ethanolamine phosphate (R13399, EC 3.1.-.-). Catalysed by ethanolamine phosphate phosphodiesterase: PGAP5 (108750134).
Step 3: C22963 => C22964. C22963 + H2O <=> C22964 + Unsaturated fatty acid (R13394, EC 3.1.1.-). Catalysed by post-GPI attachment to proteins factor 3: PGAP3 (108745781).
Step 4: C22964 => C22965. C22964 + Stearoyl-CoA <=> C22965 + CoA (R13396, EC 2.3.1.-). Catalysed by post-GPI attachment to proteins factor 2: 108756831.

## GPI-anchor biosynthesis, core oligosaccharide (module M00065, partly present)
Step 1: 1-Phosphatidyl-D-myo-inositol => (GlcNAc)1 (Ino-P)1. UDP-N-acetyl-D-glucosamine + 1-Phosphatidyl-D-myo-inositol <=> UDP + G00143 (R05916, EC 2.4.1.198). Catalysed by phosphatidylinositol N-acetylglucosaminyltransferase subunit A: PIG-A (108750522); phosphatidylinositol N-acetylglucosaminyltransferase subunit C: PIG-C (108753691); phosphatidylinositol N-acetylglucosaminyltransferase subunit Q: PIG-Q (108756965); phosphatidylinositol N-acetylglucosaminyltransferase subunit P: PIG-P (108750017).
Step 2: (GlcNAc)1 (Ino-P)1 => (GlcN)1 (Ino-P)1. G00143 + H2O <=> G00144 + Acetate (R05917, EC 3.5.1.89). Catalysed by N-acetylglucosaminylphosphatidylinositol deacetylase: PIG-L (108752662).
Step 3: (GlcN)1 (Ino-P)1 => (GlcN)1 (Ino(acyl)-P)1. Reaction R05918.
Step 4: (GlcN)1 (Ino(acyl)-P)1 => (GlcN)1 (Ino(acyl)-P)1 (Man)1. Dolichyl phosphate D-mannose + G00145 <=> Dolichyl phosphate + G00146 (R05919, EC 2.4.1.-). Catalysed by GPI mannosyltransferase 1 subunit M: PIG-M (108749387); GPI mannosyltransferase 1 subunit X: PIG-X (108746811).
Step 5: (GlcN)1 (Ino(acyl)-P)1 (Man)1 <=> (GlcN)1 (Ino(acyl)-P)1 (Man)2. G00146 + Dolichyl phosphate D-mannose <=> G13128 + Dolichyl phosphate (R12350, EC 2.4.1.-). Catalysed by GPI mannosyltransferase 2: PIG-V (108748466).
Step 6: (GlcN)1 (Ino(acyl)-P)1 (Man)2 <=> (GlcN)1 (Ino(acyl)-P)1 (Man)2 (EtN)1 (P)1. G13128 + Phosphatidylethanolamine <=> G00148 + 1,2-Diacyl-sn-glycerol (R12351, EC 2.7.-.-). Catalysed by GPI ethanolamine phosphate transferase 1: PIG-N (108750201).
Step 7: (GlcN)1 (Ino(acyl)-P)1 (Man)2 (EtN)1 (P)1 => (GlcN)1 (Ino(acyl)-P)1 (Man)3 (EtN)1 (P)1. Dolichyl phosphate D-mannose + G00148 <=> Dolichyl phosphate + G00149 (R05922, EC 2.4.1.-). Catalysed by GPI mannosyltransferase 3: PIG-B (108748396).
Step 8: (GlcN)1 (Ino(acyl)-P)1 (Man)3 (EtN)1 (P)1 => (GlcN)1 (Ino(acyl)-P)1 (Man)3 (EtN)2 (P)2. Phosphatidylethanolamine + G00149 <=> 1,2-Diacyl-sn-glycerol + G13044 (R08107, EC 2.7.-.-). Catalysed by GPI ethanolamine phosphate transferase 2/3 subunit F: PIG-F (108747838).
Step 9: (GlcN)1 (Ino(acyl)-P)1 (Man)3 (EtN)2 (P)2 => (GlcN)1 (Ino(acyl)-P)1 (Man)3 (EtN)3 (P)3. Phosphatidylethanolamine + G13044 <=> 1,2-Diacyl-sn-glycerol + G13152 (R12702, EC 2.7.-.-). Catalysed by GPI ethanolamine phosphate transferase 2/3 subunit F: PIG-F; ethanolamine phosphate transferase 2 subunit G: PIG-G (108748122).

## Further reactions
* Dolichyl phosphate D-mannose + (GlcN)1 (Ino(acyl)-P)1 (Man)3 (EtN)1 (P)1 => (GlcN)1 (Ino(acyl)-P)1 (Man)4 (EtN)1 (P)1. Dolichyl phosphate D-mannose + G00149 <=> Dolichyl phosphate + G00140 (R07129, EC 2.4.1.-). Catalysed by GPI mannosyltransferase 4: PIG-Z (108749102).
* (GlcN)1 (Ino(acyl)-P)1 (Man)4 (EtN)1 (P)1 + Phosphatidylethanolamine => (GlcN)1 (Ino(acyl)-P)1 (Man)4 (EtN)2 (P)2. Phosphatidylethanolamine + G00140 <=> 1,2-Diacyl-sn-glycerol + G00141 (R05923, EC 2.7.-.-). Catalysed by GPI ethanolamine phosphate transferase 2/3 subunit F: PIG-F.
* (GlcN)1 (Ino(acyl)-P)1 (Man)4 (EtN)2 (P)2 + Phosphatidylethanolamine => (GlcN)1 (Ino(acyl)-P)1 (Man)4 (EtN)3 (P)3. Phosphatidylethanolamine + G00141 <=> 1,2-Diacyl-sn-glycerol + G00151 (R05924, EC 2.7.-.-). Catalysed by GPI ethanolamine phosphate transferase 2/3 subunit F: PIG-F; ethanolamine phosphate transferase 2 subunit G: PIG-G.
* C22972 => Hexadecanoic acid + C22966. C22972 + H2O <=> C22966 + Hexadecanoic acid (R12687, EC 3.-.-.-). Catalysed by GPI inositol-deacylase: 108745285.
* C22966 => C22967. C22966 + H2O <=> C22967 + Unsaturated fatty acid (R13395, EC 3.1.1.-). Catalysed by post-GPI attachment to proteins factor 3: PGAP3.

## Other genes on the map
* GAA1 (108752473): GPI-anchor transamidase subunit GAA1 [K05289]
* PIG-K (108746465): GPI-anchor transamidase subunit K [K05290]
* PIG-S (108755549): GPI-anchor transamidase subunit S [K05291]
* PIG-T (108745810): GPI-anchor transamidase subunit T [K05292]
* PIG-U (108747834): GPI-anchor transamidase subunit U [K05293]

## Modules complete in this genome
* GPI-anchor remodeling (M00983)
